Riboflavin/FAD biosynthesis in Staphylococcus epidermidis ATCC 12228

Genome GCF_000007645.1 (Bacilli); 8 of 12 orthologous groups present.

- ribA, GTP cyclohydrolase II (COG0807; EC 3.5.4.25): SE_RS06825 (WP_002456445.1, 393 aa)
  GTP + 4 H2O = 2,5-diamino-6-hydroxy-4-(5-phosphoribosylamino)-pyrimidine + formate + 2 phosphate + 3 H(+)
- RibD1, Diaminohydroxyphosphoribosylaminopyrimidine deaminase (COG0117; EC 3.5.4.26): SE_RS06835 (WP_002495598.1, 347 aa)
  2,5-diamino-6-hydroxy-4-(5-phosphoribosylamino)-pyrimidine + H2O + H(+) = 5-amino-6-(5-phospho-D-ribosylamino)uracil + NH4(+)
- RibD2, 5-amino-6-(5-phosphoribosylamino)uracil reductase (COG1985; EC 1.1.1.193): SE_RS06835 (WP_002495598.1, 347 aa)
  5-amino-6-(5-phospho-D-ribitylamino)uracil + NADP(+) = 5-amino-6-(5-phospho-D-ribosylamino)uracil + NADPH + H(+)
- RibB, 3,4-dihydroxy-2-butanone 4-phosphate synthase (COG0108; EC 4.1.99.12): SE_RS06825 (WP_002456445.1, 393 aa)
  D-ribulose 5-phosphate = (2S)-2-hydroxy-3-oxobutyl phosphate + formate + H(+)
- RibE, 6,7-dimethyl-8-ribityllumazine synthase (COG0054; EC 2.5.1.78): SE_RS06820 (WP_002456446.1, 153 aa)
  (2S)-2-hydroxy-3-oxobutyl phosphate + 5-amino-6-(D-ribitylamino)uracil = 6,7-dimethyl-8-(1-D-ribityl)lumazine + phosphate + 2 H2O + H(+)
- RibC, Riboflavin synthase (COG0307; EC 2.5.1.9): SE_RS06830 (WP_002467848.1, 210 aa)
  2 6,7-dimethyl-8-(1-D-ribityl)lumazine + H(+) = 5-amino-6-(D-ribitylamino)uracil + riboflavin
- RibF1, FAD synthase (COG0196; EC 2.7.7.2): SE_RS04480 (WP_001832563.1, 323 aa)
  FMN + ATP + H(+) = FAD + diphosphate
- RibL, FAD synthase (COG0615; EC 2.7.7.2): SE_RS01900 (WP_001833002.1, 132 aa)
  FMN + ATP + H(+) = FAD + diphosphate
Not found in this genome: gch3 (COG2429), ArfB (COG1402), RibCA (COG1731), RifK (COG1339)
